Sesquiterpenoid and triterpenoid biosynthesis - Phenylobacterium montanum
KEGG pathway caul00909
Organism: Phenylobacterium montanum (Prokaryotes > Bacteria > Alphaproteobacteria > Phenylobacterium)
Projected from a reference pathway through KEGG orthologs, so not all of it need apply to this organism.
Class: Metabolism > Metabolism of terpenoids and polyketides

Sesquiterpenoids (C15 terpenoids) are a group of terpenoids consisting of three isoprene units. They are derive from farnesyl diphosphate (FPP) and can be cyclized to produce various skeletal structures. Sesquiterpenoid biosynthesis begins with the loss of diphosphate from FPP under the action of sesquiterpene synthesis enzymes, generating an allylic cation that is highly susceptible to intramolecular attacks. Cyclization of the farnesyl cation may take place onto either of the remaining double bonds with the result that 6-, 10-, or 11-membered rings may be formed. Many sesquiterpenoids have been isolated from plants, fungi, marine organisms, and Streptomyces species. This map shows a few examples of acyclic and cyclic sesquiterpenoids.

Reactions
  Squalene <=> Diploptene (R07322, EC 5.4.99.17). Catalysed by squalene-hopene/tetraprenyl-beta-curcumene cyclase: shc (KCG34_08815).
  Squalene => Diplopterol. Squalene + H2O <=> Diplopterol (R07323, EC 4.2.1.129). Catalysed by squalene-hopene/tetraprenyl-beta-curcumene cyclase: shc.
